Organism: Arabidopsis thaliana
Source: PlantRegMap
Method: promoter scan with the factor's binding motif, no further support

Genes with the motif in their promoter (229):
AT3G45730, AT1G55530, AT2G01920, smB, AT5G42610, AT1G03180, AT2G42950, DFB, DDL, AT4G00872, AT2G01720, EIF4B1, AT3G59765, PAB1, AT2G42940, HIS1-3, KAB1, PRA1.A2, AT4G33840, ATCG00060, EMB3135, PHS1, MBP1, AT1G03030, PUMP1,
AGP2, CSLG2, AT5G47530, RGP2, AT5G01170, AT3G02468, AT2G04865, AT4G00700, AT4G16550, AT5G40340, AT1G19000, AT3G47920, AT5G51740, AT1G43600, AT2G21510, AT1G04985, PQL3, AT4G04078, NCED9, RDM1, TDP1, AT3G63480, TPR7, NGA4, UVI4-LIKE,
AT4G01860, AT3G10595, AT4G19820, BGLU5, AT1G52990, AT2G46930, AT4G12700, AT4G13245, AT5G44540, AT1G23120, AT5G41170, AT3G18350, AT3G51450, AT4G09432, AT1G68110, DREB2B, AT1G26761, AT2G42975, AT4G09500, AT2G44330, AT1G52347, AT2G12190, AT3G43291, LBD20, CYP89A5,
AT3G15940, AT2G43945, GAPCP-2, SAMDC, AT2G45300, IRX14, VTI1B, AT5G16090, AT4G22320, AT3G54360, GTG1, AT5G28262, AT3G30520, ABCG7, CBF1, AT1G67360, AT2G22820, AT2G46170, AT5G27730, AT5G49320, AT3G62380, SCAMP2, EIF4G, LBD10, AT3G62970,
SFH12, AT3G07830, AT1G67365, AT1G43610, AT4G05630, RAP2.6, CAX7, AT1G35820, BOA, AT5G08680, AT1G12130, AT5G67460, emb1692, COR15B, SQP2, AT4G12617, SUC1, AT2G19796, EMB3126, NAMT1, AT3G58180, AT2G05050, INT1, SAG20, BZIP28,
AT3G18215, AT5G37910, ERCC1, NPX1, MIOX1, AT5G18320, BGL2, AT3G22670, PDH-E1 BETA, SDS, WRKY43, AT1G11470, BI1, ABCC9, MIR447b, AT3G56360, AT5G63380, AT5G15948, FYD, HCF136, GCL1, AT1G61065, AT3G27140, PHL1, AT1G23110,
RPAC43, AT3G21600, RPT1A, AT2G04100, AT4G16560, AT4G08260, AT1G11010, AT5G22730, AT2G38544, AT1G16290, AT4G30240, AT3G49601, PP2-B11, FMO GS-OX3, Cpn60beta3, AT5G52070, AT3G22870, AT3G18210, BAM1, NTL8, AT5G66053, ENODL11, SWN, OSB1, psbK,
ARLA1C, UGT73B5, CPSF73-II, AT2G19802, AT2G47350, AT5G53410, AT1G30260, AT5G63700, AT4G01865, ROC1, AT5G62710, TRFL5, HDA08, AT1G06923, AT5G15950, AT3G06280, BCAT3, AT1G60200, AT5G56990, AT3G14320, LIG6, PRIN2, GPAT7, AT2G13463, AT4G07950,
SEH, FAR1, CYP81D6, AT1G04540, AT4G14730, AT1G04425, AIB, AT1G05440, AT2G40200, PAP18, OTLD1, CRK41, AT1G29785, UGP1, AT5G01850, AT1G11020, AT3G52955, AT3G42148, AT5G04920, ERF11, AT5G11700, AT5G16200, AT3G11770, BS14A, AT4G10600,
AT4G17940, AT5G37900, SOS1, AT3G28220

Regulon: ABF3 targets
Transcription factor gene: AT4G34000
Family: bZIP
Product: abscisic acid responsive elements-binding factor 3
